Organism: Durio zibethinus
Source: MapMan bin assignment (PLAZA 5.0)

Genes assigned to this bin (4):
Duzib132G0143, Duzib248G0393, Duzib093G1014, Duzib147G1088

MapMan bin: Solute transport > carrier-mediated transport > APC superfamily > AAAP family > amino acid transporter (ANT)
Identifier: 24.2.3.4.4
Parent bin: Solute transport > carrier-mediated transport > APC superfamily > AAAP family
